AGORA2 Haemophilus paraphrohaemolyticus HK411: Glycerophospholipid metabolism
Organism: Haemophilus paraphrohaemolyticus HK411
124 reactions and 13 genes.
Reactions are grouped by the subsystem they have in other AGORA2 strains.

1. 14-methyl-hexa-decanoyl-ACP[acyl-carrier-protein] transferase (AIHPDCOATA), EC 2.3.1.180
   14-methyl-hexa-decanoyl-ACP + CoA <=> acyl carrier protein + fa12coa,Anteiso-C17:0 CoA Anteisoheptadecanoyl-CoA  (cytoplasm)
   Genes: HMPREF1054_RS06110

2. 2-methylbutanoyl-CoA[acyl-carrier-protein] transferase (2MBCOATA), EC 2.3.1.180
   2-methylbutanoyl-CoA(4-) + acyl carrier protein <=> 2-methylbutanoyl-ACP,2-methylbutyryl-ACP + CoA  (cytoplasm)
   Genes: HMPREF1054_RS06110

3. 12-methyl-tetra-decanoyl-ACP[acyl-carrier-protein] transferase (AIPDCOATA), EC 2.3.1.180
   12-methyl-tetra-decanoyl-ACP + CoA <=> acyl carrier protein + fa4coa,Anteiso-C15:0 CoA Anteisopentadecanoyl-CoA  (cytoplasm)
   Genes: HMPREF1054_RS06110

4. 2-methylpropionyl-CoA[acyl-carrier-protein] transferase (IBCOATA), EC 2.3.1.180
   acyl carrier protein + isobutyryl-CoA(4-) <=> 2-methylpropionyl-ACP,isobutyryl-ACP + CoA  (cytoplasm)
   Genes: HMPREF1054_RS06110

5. 14-methyl-pentadecanoyl-ACP[acyl-carrier-protein] transferase (IHDCOATA), EC 2.3.1.180
   14-methyl-pentadecanoyl-ACP + CoA <=> acyl carrier protein + fa6coa,Iso-C16:0 CoA Isohexadecanoyl-CoA  (cytoplasm)
   Genes: HMPREF1054_RS06110

6. 15-methyl-hexa-decanoyl-ACP[acyl-carrier-protein] transferase (IHPDCOATA), EC 2.3.1.180
   15-methyl-hexa-decanoyl-ACP + CoA <=> acyl carrier protein + fa11coa, Iso-C17:0 CoA Isoheptadecanoyl-CoA  (cytoplasm)
   Genes: HMPREF1054_RS06110

7. 13-methyl-tetra-decanoyl-ACP[acyl-carrier-protein] transferase (IPDCOATA), EC 2.3.1.180
   13-methyl-tetra-decanoyl-ACP + CoA <=> acyl carrier protein + fa3coa,Iso-C15:0 CoA Isopentadecanoyl-CoA  (cytoplasm)
   Genes: HMPREF1054_RS06110

8. 12-methyl-tridecanoyl-ACP[acyl-carrier-protein] transferase (ITDCOATA), EC 2.3.1.180
   12-methyl-tridecanoyl-ACP + CoA <=> acyl carrier protein + fa1coa,Iso-C14:0 CoA Isotetradecanoyl-CoA  (cytoplasm)
   Genes: HMPREF1054_RS06110

9. 3-methylbutanoyl-CoA[acyl-carrier-protein] transferase (IVCOATA), EC 2.3.1.180
   acyl carrier protein + Isovaleryl-CoA <=> 3-methylbutanoyl-ACP,isovaleryl-ACP + CoA  (cytoplasm)
   Genes: HMPREF1054_RS06110

10. hexadecanoyl-ACP[acyl-carrier-protein] transferase (PMTCOATA), EC 2.3.1.180
   CoA + Palmitoyl-ACP (n-C16:0ACP) <=> acyl carrier protein + Palmitoyl-CoA (n-C16:0CoA)  (cytoplasm)
   Genes: HMPREF1054_RS06110

11. stearyl-ACP[acyl-carrier-protein] transferase (STCOATA), EC 2.3.1.180
   CoA + Octadecanoyl-ACP (n-C18:0ACP) <=> acyl carrier protein + Stearoyl-CoA (n-C18:0CoA)  (cytoplasm)
   Genes: HMPREF1054_RS06110

12. tetradecanoyl-ACP[acyl-carrier-protein] transferase (TDCOATA), EC 2.3.1.180
   CoA + Myristoyl-ACP (n-C14:0ACP) <=> acyl carrier protein + Tetradecanoyl-CoA (n-C14:0CoA)  (cytoplasm)
   Genes: HMPREF1054_RS06110

13. myristoyl-1-acylglycerol-3-phosphate O-acyltransferase (ACOAAGPAT140), EC 2.3.1.51
   1-tetradecanoyl-sn-glycerol 3-phosphate + Tetradecanoyl-CoA (n-C14:0CoA) => CoA + 1,2-ditetradecanoyl-sn-glycerol 3-phosphate  (cytoplasm)
   Genes: HMPREF1054_RS00175

14. CDP-diacylglycerol synthetase (n-C14:0) (DASYN140), EC 2.7.7.41
   CTP + H+ + 1,2-ditetradecanoyl-sn-glycerol 3-phosphate => CDP-1,2-ditetradecanoylglycerol + Diphosphate  (cytoplasm)
   Genes: HMPREF1054_RS09775

15. Phosphatidylglycerol synthase (n-C14:0) (PGSA140), EC 2.7.8.5
   CDP-1,2-ditetradecanoylglycerol + Glycerol 3-phosphate => CMP + H+ + Phosphatidylglycerophosphate (ditetradecanoyl, n-C14:0)  (cytoplasm)
   Genes: HMPREF1054_RS03595

16. phosphatidylglycerol phosphate phosphatase (n-C14:0) (PGPP140), EC 3.1.3.27
   H2O + Phosphatidylglycerophosphate (ditetradecanoyl, n-C14:0) => Phosphatidylglycerol (ditetradecanoyl, n-C14:0) + phosphate  (cytoplasm)
   Genes: HMPREF1054_RS09705 or HMPREF1054_RS03990

17. Phosphatidylserine syntase (n-C14:0) (PSSA140), EC 2.7.8.8
   CDP-1,2-ditetradecanoylglycerol + L-serine => CMP + H+ + phosphatidylserine (ditetradecanoyl, n-C14:0)  (cytoplasm)
   Genes: HMPREF1054_RS07245

18. Phosphatidylserine decarboxylase (n-C14:0) (PSD140), EC 4.1.1.65
   H+ + phosphatidylserine (ditetradecanoyl, n-C14:0) => CO2 + phosphatidylethanolamine (ditetradecanoyl, n-C14:0)  (cytoplasm)
   Genes: HMPREF1054_RS05510

19. stearoyl-1-acylglycerol-3-phosphate O-acyltransferase (ACOAAGPAT180), EC 2.3.1.51
   1-octadecanoyl-sn-glycerol 3-phosphate + Stearoyl-CoA (n-C18:0CoA) => CoA + 1,2-dioctadecanoyl-sn-glycerol 3-phosphate  (cytoplasm)
   Genes: HMPREF1054_RS00175

20. CDP-diacylglycerol synthetase (n-C18:0) (DASYN180), EC 2.7.7.41
   CTP + H+ + 1,2-dioctadecanoyl-sn-glycerol 3-phosphate => CDP-1,2-dioctadecanoylglycerol + Diphosphate  (cytoplasm)
   Genes: HMPREF1054_RS09775

21. Phosphatidylglycerol synthase (n-C18:0) (PGSA180), EC 2.7.8.5
   CDP-1,2-dioctadecanoylglycerol + Glycerol 3-phosphate => CMP + H+ + Phosphatidylglycerophosphate (dioctadecanoyl, n-C18:0)  (cytoplasm)
   Genes: HMPREF1054_RS03595

22. phosphatidylglycerol phosphate phosphatase (n-C18:0) (PGPP180), EC 3.1.3.27
   H2O + Phosphatidylglycerophosphate (dioctadecanoyl, n-C18:0) => Phosphatidylglycerol (dioctadecanoyl, n-C18:0) + phosphate  (cytoplasm)
   Genes: HMPREF1054_RS09705 or HMPREF1054_RS03990

23. stearoyl-cardiolipin synthase (CLPNS180), EC 2.7.8.-
   2 Phosphatidylglycerol (dioctadecanoyl, n-C18:0) <=> cardiolipin (tetraoctadecanoyl, n-C18:0) + Glycerol  (cytoplasm)

24. anteisoheptadecanoyl-cardiolipin synthase (CLPNSAI17), EC 2.7.8.-
   2 Phosphatidylglycerol (14-methyl-hexadecanoyl, anteiso-C17) <=> cardiolipin (14-methyl-hexadecanoyl, anteiso-C17) + Glycerol  (cytoplasm)

25. isoheptadecanoyl-cardiolipin synthase (CLPNSI17), EC 2.7.8.-
   2 Phosphatidylglycerol (15-methyl-hexadecanoyl, iso-C17) <=> cardiolipin (15-methyl-hexadecanoyl, iso-C17) + Glycerol  (cytoplasm)

26. Phosphatidylserine syntase (n-C18:0) (PSSA180), EC 2.7.8.8
   CDP-1,2-dioctadecanoylglycerol + L-serine => CMP + H+ + phosphatidylserine (dioctadecanoyl, n-C18:0)  (cytoplasm)
   Genes: HMPREF1054_RS07245

27. Phosphatidylserine decarboxylase (n-C18:0) (PSD180), EC 4.1.1.65
   H+ + phosphatidylserine (dioctadecanoyl, n-C18:0) => CO2 + phosphatidylethanolamine (dioctadecanoyl, n-C18:0)  (cytoplasm)
   Genes: HMPREF1054_RS05510

28. palmitoyl-1-acylglycerol-3-phosphate O-acyltransferase (ACOAAGPAT160), EC 2.3.1.51
   1-hexadecanoyl-sn-glycerol 3-phosphate + Palmitoyl-CoA (n-C16:0CoA) => CoA + 1,2-dihexadecanoyl-sn-glycerol 3-phosphate  (cytoplasm)
   Genes: HMPREF1054_RS00175

29. CDP-diacylglycerol synthetase (n-C16:0) (DASYN160), EC 2.7.7.41
   CTP + H+ + 1,2-dihexadecanoyl-sn-glycerol 3-phosphate => CDP-1,2-dihexadecanoylglycerol + Diphosphate  (cytoplasm)
   Genes: HMPREF1054_RS09775

30. Phosphatidylglycerol synthase (n-C16:0) (PGSA160), EC 2.7.8.5
   CDP-1,2-dihexadecanoylglycerol + Glycerol 3-phosphate => CMP + H+ + Phosphatidylglycerophosphate (dihexadecanoyl, n-C16:0)  (cytoplasm)
   Genes: HMPREF1054_RS03595

31. phosphatidylglycerol phosphate phosphatase (n-C16:0) (PGPP160), EC 3.1.3.27
   H2O + Phosphatidylglycerophosphate (dihexadecanoyl, n-C16:0) => Phosphatidylglycerol (dihexadecanoyl, n-C16:0) + phosphate  (cytoplasm)
   Genes: HMPREF1054_RS09705 or HMPREF1054_RS03990

32. Phosphatidylserine syntase (n-C16:0) (PSSA160), EC 2.7.8.8
   CDP-1,2-dihexadecanoylglycerol + L-serine => CMP + H+ + phosphatidylserine (dihexadecanoyl, n-C16:0)  (cytoplasm)
   Genes: HMPREF1054_RS07245

33. Phosphatidylserine decarboxylase (n-C16:0) (PSD160), EC 4.1.1.65
   H+ + phosphatidylserine (dihexadecanoyl, n-C16:0) => CO2 + phosphatidylethanolamine (dihexadecanoyl, n-C16:0)  (cytoplasm)
   Genes: HMPREF1054_RS05510

34. isotetradecanoyl-1-acylglycerol-3-phosphate O-acyltransferase (ACOAAGPATI14), EC 2.3.1.51
   1-isotetradecanoyl-sn-glycerol 3-phosphate (12-methyl-tridecanoyl, iso-C14) + fa1coa,Iso-C14:0 CoA Isotetradecanoyl-CoA => CoA + H+ + 1,2-diisotetradecanoyl-sn-glycerol 3-phosphate (12-methyl-tridecanoyl, iso-C14)  (cytoplasm)
   Genes: HMPREF1054_RS00175

35. isotetradecanoyl-phosphatidate cytidylyltransferase (DASYNI14), EC 2.7.7.41
   CTP + H+ + 1,2-diisotetradecanoyl-sn-glycerol 3-phosphate (12-methyl-tridecanoyl, iso-C14) => CDP-1,2-diisotetradecanoylglycerol (12-methyl-tridecanoyl, iso-C14) + Diphosphate  (cytoplasm)
   Genes: HMPREF1054_RS09775

36. isotetradecanoyl-CDPdiacylglycerolsn-glycerol-3-phosphate 3-phosphatidyltransferase (PGSAI14), EC 2.7.8.5
   CDP-1,2-diisotetradecanoylglycerol (12-methyl-tridecanoyl, iso-C14) + Glycerol 3-phosphate => CMP + H+ + Phosphatidylglycerophosphate (12-methyltridecanoyl, iso-C14)  (cytoplasm)
   Genes: HMPREF1054_RS03595

37. isotetradecanoyl-Phosphatidylglycerophosphate phosphohydrolase (PGPPI14), EC 3.1.3.27
   H2O + Phosphatidylglycerophosphate (12-methyltridecanoyl, iso-C14) => Phosphatidylglycerol (12-methyltridecanoyl, iso-C14) + phosphate  (cytoplasm)
   Genes: HMPREF1054_RS09705 or HMPREF1054_RS03990

38. isotetradecanoyl-CDPdiacylglycerol-serine O-phosphatidyltransferase (PSSAI14), EC 2.7.8.8
   CDP-1,2-diisotetradecanoylglycerol (12-methyl-tridecanoyl, iso-C14) + L-serine => CMP + H+ + Phosphatidylserine (12-methyl-tridecanoyl, iso-C14)  (cytoplasm)
   Genes: HMPREF1054_RS07245

39. isotetradecanoyl-phosphatidylserine decarboxylase (PSDI14), EC 4.1.1.65
   H+ + Phosphatidylserine (12-methyl-tridecanoyl, iso-C14) => CO2 + Phosphatidylethanolamine (12-methyl-tridecanoyl, iso-C14)  (cytoplasm)
   Genes: HMPREF1054_RS05510

40. isotetradecanoyl-glycerol-3-phosphate O-acyltransferase (G3PATI14), EC 2.3.1.15
   Glycerol 3-phosphate + H+ + fa1coa,Iso-C14:0 CoA Isotetradecanoyl-CoA => 1-isotetradecanoyl-sn-glycerol 3-phosphate (12-methyl-tridecanoyl, iso-C14) + CoA  (cytoplasm)
   Genes: HMPREF1054_RS03405 or (HMPREF1054_RS09390 and HMPREF1054_RS07390)

41. isopentadecanoyl-1-acylglycerol-3-phosphate O-acyltransferase (ACOAAGPATI15), EC 2.3.1.51
   1-isopentadecanoyl-sn-glycerol 3-phosphate (13-methyl-tetradecanoyl, iso-C15) + fa3coa,Iso-C15:0 CoA Isopentadecanoyl-CoA => CoA + H+ + 1,2-diisopentadecanoyl-sn-glycerol 3-phosphate (13-methyl-tetradecanoyl, iso-C15)  (cytoplasm)
   Genes: HMPREF1054_RS00175

42. isopentadecanoyl-phosphatidate cytidylyltransferase (DASYNI15), EC 2.7.7.41
   CTP + H+ + 1,2-diisopentadecanoyl-sn-glycerol 3-phosphate (13-methyl-tetradecanoyl, iso-C15) => CDP-1,2-diisopentadecanoylglycerol (13-methyl-tetradecanoyl, iso-C15) + Diphosphate  (cytoplasm)
   Genes: HMPREF1054_RS09775

43. isopentadecanoyl-CDPdiacylglycerolsn-glycerol-3-phosphate 3-phosphatidyltransferase (PGSAI15), EC 2.7.8.5
   CDP-1,2-diisopentadecanoylglycerol (13-methyl-tetradecanoyl, iso-C15) + Glycerol 3-phosphate => CMP + H+ + Phosphatidylglycerophosphate (13-methyltetradecanoyl, iso-C15)  (cytoplasm)
   Genes: HMPREF1054_RS03595

44. isopentadecanoyl-Phosphatidylglycerophosphate phosphohydrolase (PGPPI15), EC 3.1.3.27
   H2O + Phosphatidylglycerophosphate (13-methyltetradecanoyl, iso-C15) => Phosphatidylglycerol (13-methyltetradecanoyl, iso-C15) + phosphate  (cytoplasm)
   Genes: HMPREF1054_RS09705 or HMPREF1054_RS03990

45. isopentadecanoyl-CDPdiacylglycerol-serine O-phosphatidyltransferase (PSSAI15), EC 2.7.8.8
   CDP-1,2-diisopentadecanoylglycerol (13-methyl-tetradecanoyl, iso-C15) + L-serine => CMP + H+ + Phosphatidylserine (13-methyl-tetradecanoyl, iso-C15)  (cytoplasm)
   Genes: HMPREF1054_RS07245

46. isopentadecanoyl-phosphatidylserine decarboxylase (PSDI15), EC 4.1.1.65
   H+ + Phosphatidylserine (13-methyl-tetradecanoyl, iso-C15) => CO2 + Phosphatidylethanolamine (13-methyl-tetradecanoyl, iso-C15)  (cytoplasm)
   Genes: HMPREF1054_RS05510

47. isopentadecanoyl-glycerol-3-phosphate O-acyltransferase (G3PATI15), EC 2.3.1.15
   Glycerol 3-phosphate + H+ + fa3coa,Iso-C15:0 CoA Isopentadecanoyl-CoA => 1-isopentadecanoyl-sn-glycerol 3-phosphate (13-methyl-tetradecanoyl, iso-C15) + CoA  (cytoplasm)
   Genes: HMPREF1054_RS03405 or (HMPREF1054_RS07390 and HMPREF1054_RS09390)

48. isoheptadecanoyl-1-acylglycerol-3-phosphate O-acyltransferase (ACOAAGPATI17), EC 2.3.1.51
   1-isoheptadecanoyl-sn-glycerol 3-phosphate (15-methyl-hexadecanoyl, iso-C17) + fa11coa, Iso-C17:0 CoA Isoheptadecanoyl-CoA => CoA + 1,2-diisoheptadecanoyl-sn-glycerol 3-phosphate (15-methyl-hexadecanoyl, iso-C17)  (cytoplasm)
   Genes: HMPREF1054_RS00175

49. isoheptadecanoyl-phosphatidate cytidylyltransferase (DASYNI17), EC 2.7.7.41
   CTP + H+ + 1,2-diisoheptadecanoyl-sn-glycerol 3-phosphate (15-methyl-hexadecanoyl, iso-C17) => CDP-1,2-diisoheptadecanoylglycerol (15-methyl-hexadecanoyl, iso-C17) + Diphosphate  (cytoplasm)
   Genes: HMPREF1054_RS09775

50. isoheptadecanoyl-CDPdiacylglycerolsn-glycerol-3-phosphate 3-phosphatidyltransferase (PGSAI17), EC 2.7.8.5
   CDP-1,2-diisoheptadecanoylglycerol (15-methyl-hexadecanoyl, iso-C17) + Glycerol 3-phosphate => CMP + H+ + Phosphatidylglycerophosphate (15-methyl-hexadecanoyl, iso-C17)  (cytoplasm)
   Genes: HMPREF1054_RS03595

51. isoheptadecanoyl-Phosphatidylglycerophosphate phosphohydrolase (PGPPI17), EC 3.1.3.27
   H2O + Phosphatidylglycerophosphate (15-methyl-hexadecanoyl, iso-C17) => Phosphatidylglycerol (15-methyl-hexadecanoyl, iso-C17) + phosphate  (cytoplasm)
   Genes: HMPREF1054_RS09705 or HMPREF1054_RS03990

52. isoheptadecanoyl-CDPdiacylglycerol-serine O-phosphatidyltransferase (PSSAI17), EC 2.7.8.8
   CDP-1,2-diisoheptadecanoylglycerol (15-methyl-hexadecanoyl, iso-C17) + L-serine => CMP + H+ + Phosphatidylserine (15-methyl-hexadecanoyl, iso-C17)  (cytoplasm)
   Genes: HMPREF1054_RS07245

53. isoheptadecanoyl-phosphatidylserine decarboxylase (PSDI17), EC 4.1.1.65
   H+ + Phosphatidylserine (15-methyl-hexadecanoyl, iso-C17) => CO2 + Phosphatidylethanolamine (15-methyl-hexadecanoyl, iso-C17)  (cytoplasm)
   Genes: HMPREF1054_RS05510

54. isoheptadecanoyl-glycerol-3-phosphate O-acyltransferase (G3PATI17), EC 2.3.1.15
   Glycerol 3-phosphate + fa11coa, Iso-C17:0 CoA Isoheptadecanoyl-CoA => 1-isoheptadecanoyl-sn-glycerol 3-phosphate (15-methyl-hexadecanoyl, iso-C17) + CoA  (cytoplasm)
   Genes: HMPREF1054_RS03405 or (HMPREF1054_RS07390 and HMPREF1054_RS09390)

55. isohexadecanoyl-1-acylglycerol-3-phosphate O-acyltransferase (ACOAAGPATI16), EC 2.3.1.51
   1-isohexadecanoyl-sn-glycerol 3-phosphate (14-methyl-pentadecanoyl, iso-C16) + fa6coa,Iso-C16:0 CoA Isohexadecanoyl-CoA => CoA + H+ + 1,2-diisohexadecanoyl-sn-glycerol 3-phosphate (14-methyl-pentadecanoyl, iso-C16)  (cytoplasm)
   Genes: HMPREF1054_RS00175

56. isohexadecanoyl-phosphatidate cytidylyltransferase (DASYNI16), EC 2.7.7.41
   CTP + H+ + 1,2-diisohexadecanoyl-sn-glycerol 3-phosphate (14-methyl-pentadecanoyl, iso-C16) => CDP-1,2-diisohexadecanoylglycerol (14-methyl-pentadecanoyl, iso-C16) + Diphosphate  (cytoplasm)
   Genes: HMPREF1054_RS09775

57. isohexadecanoyl-CDPdiacylglycerolsn-glycerol-3-phosphate 3-phosphatidyltransferase (PGSAI16), EC 2.7.8.5
   CDP-1,2-diisohexadecanoylglycerol (14-methyl-pentadecanoyl, iso-C16) + Glycerol 3-phosphate => CMP + H+ + Phosphatidylglycerophosphate (14-methylpentadecanoyl, iso-C16)  (cytoplasm)
   Genes: HMPREF1054_RS03595

58. isohexadecanoyl-Phosphatidylglycerophosphate phosphohydrolase (PGPPI16), EC 3.1.3.27
   H2O + Phosphatidylglycerophosphate (14-methylpentadecanoyl, iso-C16) => Phosphatidylglycerol (14-methylpentadecanoyl, iso-C16) + phosphate  (cytoplasm)
   Genes: HMPREF1054_RS09705 or HMPREF1054_RS03990

59. isohexadecanoyl-CDPdiacylglycerol-serine O-phosphatidyltransferase (PSSAI16), EC 2.7.8.8
   CDP-1,2-diisohexadecanoylglycerol (14-methyl-pentadecanoyl, iso-C16) + L-serine => CMP + H+ + Phosphatidylserine (14-methyl-pentadecanoyl, iso-C16)  (cytoplasm)
   Genes: HMPREF1054_RS07245

60. isohexadecanoyl-phosphatidylserine decarboxylase (PSDI16), EC 4.1.1.65
   H+ + Phosphatidylserine (14-methyl-pentadecanoyl, iso-C16) => CO2 + Phosphatidylethanolamine (14-methyl-pentadecanoyl, iso-C16)  (cytoplasm)
   Genes: HMPREF1054_RS05510

61. isohexadecanoyl-glycerol-3-phosphate O-acyltransferase (G3PATI16), EC 2.3.1.15
   Glycerol 3-phosphate + H+ + fa6coa,Iso-C16:0 CoA Isohexadecanoyl-CoA => 1-isohexadecanoyl-sn-glycerol 3-phosphate (14-methyl-pentadecanoyl, iso-C16) + CoA  (cytoplasm)
   Genes: HMPREF1054_RS03405 or (HMPREF1054_RS07390 and HMPREF1054_RS09390)

62. anteisopentadecanoyl-1-acylglycerol-3-phosphate O-acyltransferase (ACOAAGPATAI15), EC 2.3.1.51
   1-anteisopentadecanoyl-sn-glycerol 3-phosphate (12-methyl-tetradecanoyl, anteiso-C15) + fa4coa,Anteiso-C15:0 CoA Anteisopentadecanoyl-CoA => CoA + H+ + 1,2-dianteisopentadecanoyl-sn-glycerol 3-phosphate (12-methyl-tetradecanoyl, anteiso-C15)  (cytoplasm)
   Genes: HMPREF1054_RS00175

63. anteisopentadecanoyl-phosphatidate cytidylyltransferase (DASYNAI15), EC 2.7.7.41
   CTP + H+ + 1,2-dianteisopentadecanoyl-sn-glycerol 3-phosphate (12-methyl-tetradecanoyl, anteiso-C15) => CDP-1,2-dianteisopentadecanoylglycerol (12-methyl-tetradecanoyl, anteiso-C15) + Diphosphate  (cytoplasm)
   Genes: HMPREF1054_RS09775

64. anteisopentadecanoyl-CDPdiacylglycerolsn-glycerol-3-phosphate 3-phosphatidyltransferase (PGSAAI15), EC 2.7.8.5
   CDP-1,2-dianteisopentadecanoylglycerol (12-methyl-tetradecanoyl, anteiso-C15) + Glycerol 3-phosphate => CMP + H+ + Phosphatidylglycerophosphate (12-methyl-tetradecanoyl, anteiso-C15)  (cytoplasm)
   Genes: HMPREF1054_RS03595

65. anteisopentadecanoyl-Phosphatidylglycerophosphate phosphohydrolase (PGPPAI15), EC 3.1.3.27
   H2O + Phosphatidylglycerophosphate (12-methyl-tetradecanoyl, anteiso-C15) => Phosphatidylglycerol (12-methyl-tetradecanoyl, anteiso-C15) + phosphate  (cytoplasm)
   Genes: HMPREF1054_RS09705 or HMPREF1054_RS03990

66. anteisopentadecanoyl-CDPdiacylglycerol-serine O-phosphatidyltransferase (PSSAAI15), EC 2.7.8.8
   CDP-1,2-dianteisopentadecanoylglycerol (12-methyl-tetradecanoyl, anteiso-C15) + L-serine => CMP + H+ + Phosphatidylserine (12-methyl-tetradecanoyl, anteiso-C15)  (cytoplasm)
   Genes: HMPREF1054_RS07245

67. anteisopentadecanoyl-phosphatidylserine decarboxylase (PSDAI15), EC 4.1.1.65
   H+ + Phosphatidylserine (12-methyl-tetradecanoyl, anteiso-C15) => CO2 + Phosphatidylethanolamine (12-methyl-tetradecanoyl, anteiso-C15)  (cytoplasm)
   Genes: HMPREF1054_RS05510

68. anteisopentadecanoyl-glycerol-3-phosphate O-acyltransferase (G3PATAI15), EC 2.3.1.15
   fa4coa,Anteiso-C15:0 CoA Anteisopentadecanoyl-CoA + Glycerol 3-phosphate + H+ => 1-anteisopentadecanoyl-sn-glycerol 3-phosphate (12-methyl-tetradecanoyl, anteiso-C15) + CoA  (cytoplasm)
   Genes: HMPREF1054_RS03405 or (HMPREF1054_RS07390 and HMPREF1054_RS09390)

69. anteisoheptadecanoyl-1-acylglycerol-3-phosphate O-acyltransferase (ACOAAGPATAI17), EC 2.3.1.51
   1-anteisoheptadecanoyl-sn-glycerol 3-phosphate (14-methyl-hexadecanoyl, anteiso-C17) + fa12coa,Anteiso-C17:0 CoA Anteisoheptadecanoyl-CoA => CoA + 1,2-dianteisoheptadecanoyl-sn-glycerol 3-phosphate (14-methyl-hexadecanoyl, anteiso-C17)  (cytoplasm)
   Genes: HMPREF1054_RS00175

70. anteisoheptadecanoyl-phosphatidate cytidylyltransferase (DASYNAI17), EC 2.7.7.41
   CTP + H+ + 1,2-dianteisoheptadecanoyl-sn-glycerol 3-phosphate (14-methyl-hexadecanoyl, anteiso-C17) => CDP-1,2-dianteisoheptadecanoylglycerol (14-methyl-hexadecanoyl, anteiso-C17) + Diphosphate  (cytoplasm)
   Genes: HMPREF1054_RS09775

71. anteisoheptadecanoyl-CDPdiacylglycerolsn-glycerol-3-phosphate 3-phosphatidyltransferase (PGSAAI17), EC 2.7.8.5
   CDP-1,2-dianteisoheptadecanoylglycerol (14-methyl-hexadecanoyl, anteiso-C17) + Glycerol 3-phosphate => CMP + H+ + Phosphatidylglycerophosphate (14-methyl-hexadecanoyl, anteiso-C17)  (cytoplasm)
   Genes: HMPREF1054_RS03595

72. anteisoheptadecanoyl-Phosphatidylglycerophosphate phosphohydrolase (PGPPAI17), EC 3.1.3.27
   H2O + Phosphatidylglycerophosphate (14-methyl-hexadecanoyl, anteiso-C17) => Phosphatidylglycerol (14-methyl-hexadecanoyl, anteiso-C17) + phosphate  (cytoplasm)
   Genes: HMPREF1054_RS09705 or HMPREF1054_RS03990

73. anteisoheptadecanoyl-CDPdiacylglycerol-serine O-phosphatidyltransferase (PSSAAI17), EC 2.7.8.8
   CDP-1,2-dianteisoheptadecanoylglycerol (14-methyl-hexadecanoyl, anteiso-C17) + L-serine => CMP + H+ + Phosphatidylserine (14-methyl-hexadecanoyl, anteiso-C17)  (cytoplasm)
   Genes: HMPREF1054_RS07245

74. anteisoheptadecanoyl-phosphatidylserine decarboxylase (PSDAI17), EC 4.1.1.65
   H+ + Phosphatidylserine (14-methyl-hexadecanoyl, anteiso-C17) => CO2 + Phosphatidylethanolamine (14-methyl-hexadecanoyl, anteiso-C17)  (cytoplasm)
   Genes: HMPREF1054_RS05510

75. anteisoheptadecanoyl-glycerol-3-phosphate O-acyltransferase (G3PATAI17), EC 2.3.1.15
   fa12coa,Anteiso-C17:0 CoA Anteisoheptadecanoyl-CoA + Glycerol 3-phosphate => 1-anteisoheptadecanoyl-sn-glycerol 3-phosphate (14-methyl-hexadecanoyl, anteiso-C17) + CoA  (cytoplasm)
   Genes: HMPREF1054_RS03405 or (HMPREF1054_RS07390 and HMPREF1054_RS09390)

76. diacylglycerol kinase (n-C12:0) (DAGK120), EC 2.7.1.107
   1,2-Diacyl-sn-glycerol (didodecanoyl, n-C12:0) + ATP => ADP + H+ + 1,2-didodecanoyl-sn-glycerol 3-phosphate  (cytoplasm)
   Genes: HMPREF1054_RS07085

77. CDP-diacylglycerol synthetase (n-C12:0) (DASYN120), EC 2.7.7.41
   CTP + H+ + 1,2-didodecanoyl-sn-glycerol 3-phosphate => CDP-1,2-didodecanoylglycerol + Diphosphate  (cytoplasm)
   Genes: HMPREF1054_RS09775

78. Phosphatidylglycerol synthase (n-C12:0) (PGSA120), EC 2.7.8.5
   CDP-1,2-didodecanoylglycerol + Glycerol 3-phosphate => CMP + H+ + Phosphatidylglycerophosphate (didodecanoyl, n-C12:0)  (cytoplasm)
   Genes: HMPREF1054_RS03595

79. phosphatidylglycerol phosphate phosphatase (n-C14:0) (PGPP120), EC 3.1.3.27
   H2O + Phosphatidylglycerophosphate (didodecanoyl, n-C12:0) => Phosphatidylglycerol (didodecanoyl, n-C12:0) + phosphate  (cytoplasm)
   Genes: HMPREF1054_RS09705 or HMPREF1054_RS03990

80. Phosphatidylserine syntase (n-C12:0) (PSSA120), EC 2.7.8.8
   CDP-1,2-didodecanoylglycerol + L-serine => CMP + H+ + phosphatidylserine (didodecanoyl, n-C12:0)  (cytoplasm)
   Genes: HMPREF1054_RS07245

81. Phosphatidylserine decarboxylase (n-C12:0) (PSD120), EC 4.1.1.65
   H+ + phosphatidylserine (didodecanoyl, n-C12:0) => CO2 + phosphatidylethanolamine (didodecanoyl, n-C12:0)  (cytoplasm)
   Genes: HMPREF1054_RS05510

82. diacylglycerol kinase (n-C14:0) (DAGK140), EC 2.7.1.107
   1,2-Diacyl-sn-glycerol (ditetradecanoyl, n-C14:0) + ATP => ADP + H+ + 1,2-ditetradecanoyl-sn-glycerol 3-phosphate  (cytoplasm)
   Genes: HMPREF1054_RS07085

83. diacylglycerol kinase (n-C14:1) (DAGK141), EC 2.7.1.107
   1,2-Diacyl-sn-glycerol (ditetradec-7-enoyl, n-C14:1) + ATP => ADP + H+ + 1,2-ditetradec-7-enoyl-sn-glycerol 3-phosphate  (cytoplasm)
   Genes: HMPREF1054_RS07085

84. CDP-diacylglycerol synthetase (n-C14:1) (DASYN141), EC 2.7.7.41
   CTP + H+ + 1,2-ditetradec-7-enoyl-sn-glycerol 3-phosphate => CDP-1,2-ditetradec-7-enoylglycerol + Diphosphate  (cytoplasm)
   Genes: HMPREF1054_RS09775

85. Phosphatidylglycerol synthase (n-C14:1) (PGSA141), EC 2.7.8.5
   CDP-1,2-ditetradec-7-enoylglycerol + Glycerol 3-phosphate => CMP + H+ + Phosphatidylglycerophosphate (ditetradec-7-enoyl, n-C14:1)  (cytoplasm)
   Genes: HMPREF1054_RS03595

86. phosphatidylglycerol phosphate phosphatase (n-C14:1) (PGPP141), EC 3.1.3.27
   H2O + Phosphatidylglycerophosphate (ditetradec-7-enoyl, n-C14:1) => Phosphatidylglycerol (ditetradec-7-enoyl, n-C14:1) + phosphate  (cytoplasm)
   Genes: HMPREF1054_RS09705 or HMPREF1054_RS03990

87. Phosphatidylserine syntase (n-C14:1) (PSSA141), EC 2.7.8.8
   CDP-1,2-ditetradec-7-enoylglycerol + L-serine => CMP + H+ + phosphatidylserine (ditetradec-7-enoyl, n-C14:1)  (cytoplasm)
   Genes: HMPREF1054_RS07245

88. Phosphatidylserine decarboxylase (n-C14:1) (PSD141), EC 4.1.1.65
   H+ + phosphatidylserine (ditetradec-7-enoyl, n-C14:1) => CO2 + phosphatidylethanolamine (ditetradec-7-enoyl, n-C14:1)  (cytoplasm)
   Genes: HMPREF1054_RS05510

89. diacylglycerol kinase (n-C16:0) (DAGK160), EC 2.7.1.107
   1,2-Diacyl-sn-glycerol (dihexadecanoyl, n-C16:0) + ATP => ADP + H+ + 1,2-dihexadecanoyl-sn-glycerol 3-phosphate  (cytoplasm)
   Genes: HMPREF1054_RS07085

90. diacylglycerol kinase (n-C16:1) (DAGK161), EC 2.7.1.107
   1,2-Diacyl-sn-glycerol (dihexadec-9-enoyl, n-C16:1) + ATP => ADP + H+ + 1,2-dihexadec-9-enoyl-sn-glycerol 3-phosphate  (cytoplasm)
   Genes: HMPREF1054_RS07085

91. CDP-diacylglycerol synthetase (n-C16:1) (DASYN161), EC 2.7.7.41
   CTP + H+ + 1,2-dihexadec-9-enoyl-sn-glycerol 3-phosphate => CDP-1,2-dihexadec-9-enoylglycerol + Diphosphate  (cytoplasm)
   Genes: HMPREF1054_RS09775

92. Phosphatidylglycerol synthase (n-C16:1) (PGSA161), EC 2.7.8.5
   CDP-1,2-dihexadec-9-enoylglycerol + Glycerol 3-phosphate => CMP + H+ + Phosphatidylglycerophosphate (dihexadec-9-enoyl, n-C16:1)  (cytoplasm)
   Genes: HMPREF1054_RS03595

93. phosphatidylglycerol phosphate phosphatase (n-C16:1) (PGPP161), EC 3.1.3.27
   H2O + Phosphatidylglycerophosphate (dihexadec-9-enoyl, n-C16:1) => Phosphatidylglycerol (dihexadec-9-enoyl, n-C16:1) + phosphate  (cytoplasm)
   Genes: HMPREF1054_RS09705 or HMPREF1054_RS03990

94. Phosphatidylserine syntase (n-C16:1) (PSSA161), EC 2.7.8.8
   CDP-1,2-dihexadec-9-enoylglycerol + L-serine => CMP + H+ + phosphatidylserine (dihexadec-9-enoyl, n-C16:1)  (cytoplasm)
   Genes: HMPREF1054_RS07245

95. Phosphatidylserine decarboxylase (n-C16:1) (PSD161), EC 4.1.1.65
   H+ + phosphatidylserine (dihexadec-9-enoyl, n-C16:1) => CO2 + phosphatidylethanolamine (dihexadec-9enoyl, n-C16:1)  (cytoplasm)
   Genes: HMPREF1054_RS05510

96. diacylglycerol kinase (n-C18:0) (DAGK180), EC 2.7.1.107
   1,2-Diacyl-sn-glycerol (dioctadecanoyl, n-C18:0) + ATP => ADP + H+ + 1,2-dioctadecanoyl-sn-glycerol 3-phosphate  (cytoplasm)
   Genes: HMPREF1054_RS07085

97. diacylglycerol kinase (n-C18:1) (DAGK181), EC 2.7.1.107
   1,2-Diacyl-sn-glycerol (dioctadec-11-enoyl, n-C18:1) + ATP => ADP + H+ + 1,2-dioctadec-11-enoyl-sn-glycerol 3-phosphate  (cytoplasm)
   Genes: HMPREF1054_RS07085

98. CDP-diacylglycerol synthetase (n-C18:1) (DASYN181), EC 2.7.7.41
   CTP + H+ + 1,2-dioctadec-11-enoyl-sn-glycerol 3-phosphate => CDP-1,2-dioctadec-11-enoylglycerol + Diphosphate  (cytoplasm)
   Genes: HMPREF1054_RS09775

99. Phosphatidylglycerol synthase (n-C18:1) (PGSA181), EC 2.7.8.5
   CDP-1,2-dioctadec-11-enoylglycerol + Glycerol 3-phosphate => CMP + H+ + Phosphatidylglycerophosphate (dioctadec-11-enoyl, n-C18:1)  (cytoplasm)
   Genes: HMPREF1054_RS03595

100. phosphatidylglycerol phosphate phosphatase (n-C18:1) (PGPP181), EC 3.1.3.27
   H2O + Phosphatidylglycerophosphate (dioctadec-11-enoyl, n-C18:1) => Phosphatidylglycerol (dioctadec-11-enoyl, n-C18:1) + phosphate  (cytoplasm)
   Genes: HMPREF1054_RS09705 or HMPREF1054_RS03990

101. Phosphatidylserine syntase (n-C18:1) (PSSA181), EC 2.7.8.8
   CDP-1,2-dioctadec-11-enoylglycerol + L-serine => CMP + H+ + phosphatidylserine (dioctadec-11-enoyl, n-C18:1)  (cytoplasm)
   Genes: HMPREF1054_RS07245

102. Phosphatidylserine decarboxylase (n-C18:1) (PSD181), EC 4.1.1.65
   H+ + phosphatidylserine (dioctadec-11-enoyl, n-C18:1) => CO2 + phosphatidylethanolamine (dioctadec-11-enoyl, n-C18:1)  (cytoplasm)
   Genes: HMPREF1054_RS05510

103. glycerol-3-phosphate acyltransferase (C12:0) (G3PAT120), EC 2.3.1.15
   Dodecanoyl-ACP (n-C12:0ACP) + Glycerol 3-phosphate => 1-acyl-sn-glycerol 3-phosphate(2-) + acyl carrier protein  (cytoplasm)
   Genes: HMPREF1054_RS03405 or (HMPREF1054_RS09390 and HMPREF1054_RS07390)

104. 1-tetradecanoyl-sn-glycerol 3-phosphate O-acyltransferase (n-C12:0) (AGPAT120), EC 2.3.1.51
   1-acyl-sn-glycerol 3-phosphate(2-) + Dodecanoyl-ACP (n-C12:0ACP) => acyl carrier protein + 1,2-didodecanoyl-sn-glycerol 3-phosphate  (cytoplasm)
   Genes: HMPREF1054_RS00175

105. glycerol-3-phosphate acyltransferase (C14:0) (G3PAT140), EC 2.3.1.15
   Glycerol 3-phosphate + Myristoyl-ACP (n-C14:0ACP) => 1-tetradecanoyl-sn-glycerol 3-phosphate + acyl carrier protein  (cytoplasm)
   Genes: HMPREF1054_RS03405 or (HMPREF1054_RS07390 and HMPREF1054_RS09390)

106. 1-tetradecanoyl-sn-glycerol 3-phosphate O-acyltransferase (n-C14:0) (AGPAT140), EC 2.3.1.51
   1-tetradecanoyl-sn-glycerol 3-phosphate + Myristoyl-ACP (n-C14:0ACP) => acyl carrier protein + 1,2-ditetradecanoyl-sn-glycerol 3-phosphate  (cytoplasm)
   Genes: HMPREF1054_RS00175

107. glycerol-3-phosphate acyltransferase (C14:1) (G3PAT141), EC 2.3.1.15
   Glycerol 3-phosphate + cis-tetradec-7-enoyl-[acyl-carrier protein] (n-C14:1) => 1-tetradec-7-enoyl-sn-glycerol 3-phosphate + acyl carrier protein  (cytoplasm)
   Genes: HMPREF1054_RS03405 or (HMPREF1054_RS07390 and HMPREF1054_RS09390)

108. 1-tetradec-7-enoyl-sn-glycerol 3-phosphate O-acyltransferase (n-C14:1) (AGPAT141), EC 2.3.1.51
   1-tetradec-7-enoyl-sn-glycerol 3-phosphate + cis-tetradec-7-enoyl-[acyl-carrier protein] (n-C14:1) => acyl carrier protein + 1,2-ditetradec-7-enoyl-sn-glycerol 3-phosphate  (cytoplasm)
   Genes: HMPREF1054_RS00175

109. glycerol-3-phosphate acyltransferase (C16:0) (G3PAT160), EC 2.3.1.15
   Glycerol 3-phosphate + Palmitoyl-ACP (n-C16:0ACP) => 1-hexadecanoyl-sn-glycerol 3-phosphate + acyl carrier protein  (cytoplasm)
   Genes: HMPREF1054_RS03405 or (HMPREF1054_RS09390 and HMPREF1054_RS07390)

110. 1-hexadecanoyl-sn-glycerol 3-phosphate O-acyltransferase (n-C16:0) (AGPAT160), EC 2.3.1.51
   1-hexadecanoyl-sn-glycerol 3-phosphate + Palmitoyl-ACP (n-C16:0ACP) => acyl carrier protein + 1,2-dihexadecanoyl-sn-glycerol 3-phosphate  (cytoplasm)
   Genes: HMPREF1054_RS00175

111. glycerol-3-phosphate acyltransferase (C16:1) (G3PAT161), EC 2.3.1.15
   Glycerol 3-phosphate + cis-hexadec-9-enoyl-[acyl-carrier protein] (n-C16:1) => 1-hexadec-9-enoyl-sn-glycerol 3-phosphate + acyl carrier protein  (cytoplasm)
   Genes: HMPREF1054_RS03405 or (HMPREF1054_RS07390 and HMPREF1054_RS09390)

112. 1-hexadec-7-enoyl-sn-glycerol 3-phosphate O-acyltransferase (n-C16:1) (AGPAT161), EC 2.3.1.51
   1-hexadec-9-enoyl-sn-glycerol 3-phosphate + cis-hexadec-9-enoyl-[acyl-carrier protein] (n-C16:1) => acyl carrier protein + 1,2-dihexadec-9-enoyl-sn-glycerol 3-phosphate  (cytoplasm)
   Genes: HMPREF1054_RS00175

113. glycerol-3-phosphate acyltransferase (C18:0) (G3PAT180), EC 2.3.1.15
   Glycerol 3-phosphate + Octadecanoyl-ACP (n-C18:0ACP) => 1-octadecanoyl-sn-glycerol 3-phosphate + acyl carrier protein  (cytoplasm)
   Genes: HMPREF1054_RS03405 or (HMPREF1054_RS07390 and HMPREF1054_RS09390)

114. 1-octadecanoyl-sn-glycerol 3-phosphate O-acyltransferase (n-C18:0) (AGPAT180), EC 2.3.1.51
   1-octadecanoyl-sn-glycerol 3-phosphate + Octadecanoyl-ACP (n-C18:0ACP) => acyl carrier protein + 1,2-dioctadecanoyl-sn-glycerol 3-phosphate  (cytoplasm)
   Genes: HMPREF1054_RS00175

115. glycerol-3-phosphate acyltransferase (C18:1) (G3PAT181), EC 2.3.1.15
   Glycerol 3-phosphate + cis-octadec-11-enoyl-[acyl-carrier protein] (n-C18:1) => 1-octadec-11-enoyl-sn-glycerol 3-phosphate + acyl carrier protein  (cytoplasm)
   Genes: HMPREF1054_RS03405 or (HMPREF1054_RS07390 and HMPREF1054_RS09390)

116. 1-octadec-7-enoyl-sn-glycerol 3-phosphate O-acyltransferase (n-C18:1) (AGPAT181), EC 2.3.1.51
   1-octadec-11-enoyl-sn-glycerol 3-phosphate + cis-octadec-11-enoyl-[acyl-carrier protein] (n-C18:1) => acyl carrier protein + 1,2-dioctadec-11-enoyl-sn-glycerol 3-phosphate  (cytoplasm)
   Genes: HMPREF1054_RS00175

117. Glycerol-3-Phosphate Dehydrogenase (NAD) (G3PD1), EC 1.1.1.94
   Glycerol 3-phosphate + NAD+ <=> Dihydroxyacetone phosphate + H+ + NADH  (cytoplasm)
   Genes: HMPREF1054_RS00220

118. glycerol-3-phosphate dehydrogenase (NADP) (G3PD2), EC 1.1.1.94
   Glycerol 3-phosphate + NADP+ => Dihydroxyacetone phosphate + H+ + NADPH  (cytoplasm)
   Genes: HMPREF1054_RS00220

119. anteisoheptadecanoyl-Diacylglycerol kinase (IAHDGK), EC 2.7.1.107
   1,2-Dianteisoheptadecanoyl-sn-glycerol + ATP => ADP + H+ + 1,2-dianteisoheptadecanoyl-sn-glycerol 3-phosphate (14-methyl-hexadecanoyl, anteiso-C17)  (cytoplasm)
   Genes: HMPREF1054_RS07085

120. anteisopentadecanoyl-Diacylglycerol kinase (IAPDGK), EC 2.7.1.107
   1,2-Dianteisopentadecanoyl-sn-glycerol + ATP => ADP + H+ + 1,2-dianteisopentadecanoyl-sn-glycerol 3-phosphate (12-methyl-tetradecanoyl, anteiso-C15)  (cytoplasm)
   Genes: HMPREF1054_RS07085

121. isoheptadecanoyl-Diacylglycerol kinase (IHDGK), EC 2.7.1.107
   1,2-Diisoheptadecanoyl-sn-glycerol + ATP => ADP + H+ + 1,2-diisoheptadecanoyl-sn-glycerol 3-phosphate (15-methyl-hexadecanoyl, iso-C17)  (cytoplasm)
   Genes: HMPREF1054_RS07085

122. isohexadecanoyl-Diacylglycerol kinase (IHXDGK), EC 2.7.1.107
   1,2-Diisohexadecanoyl-sn-glycerol + ATP => ADP + H+ + 1,2-diisohexadecanoyl-sn-glycerol 3-phosphate (14-methyl-pentadecanoyl, iso-C16)  (cytoplasm)
   Genes: HMPREF1054_RS07085

123. isopentadecanoyl-Diacylglycerol kinase (IPDGK), EC 2.7.1.107
   1,2-Diisopentadecanoyl-sn-glycerol + ATP => ADP + H+ + 1,2-diisopentadecanoyl-sn-glycerol 3-phosphate (13-methyl-tetradecanoyl, iso-C15)  (cytoplasm)
   Genes: HMPREF1054_RS07085

124. isotetradecanoyl-Diacylglycerol kinase (ITDGK), EC 2.7.1.107
   1,2-Diisotetradecanoyl-sn-glycerol + ATP => ADP + H+ + 1,2-diisotetradecanoyl-sn-glycerol 3-phosphate (12-methyl-tridecanoyl, iso-C14)  (cytoplasm)
   Genes: HMPREF1054_RS07085

Genes: HMPREF1054_RS06110, HMPREF1054_RS00175, HMPREF1054_RS07085, HMPREF1054_RS09775, HMPREF1054_RS03405, HMPREF1054_RS09390, HMPREF1054_RS07390, HMPREF1054_RS00220, HMPREF1054_RS09705, HMPREF1054_RS03990, HMPREF1054_RS03595, HMPREF1054_RS05510, HMPREF1054_RS07245